AGORA2 Brevibacillus brevis FJAT 0809 GLX: Pentose phosphate pathway
Organism: Brevibacillus brevis FJAT 0809 GLX
24 reactions and 30 genes.

1. gluconate 2-dehydrogenase (acceptor), EC 1.1.99.3
   FAD + D-gluconate → 2-Dehydro-D-gluconate + FADH2  (cytosol)
   Genes: MYS_RS0108345 or MYS_RS0108340

2. Deoxyribokinase, EC 2.7.1.15
   ATP + 2-deoxy-D-ribose → 2-deoxy-D-ribose 5-phosphate(2-) + ADP + H+  (cytosol)
   Genes: WP_026134248.1 or MYS_RS0126075

3. 2-Deoxy-D-ribose-5-phosphate acetaldehyde-lyase, EC 4.1.2.4
   2-deoxy-D-ribose 5-phosphate(2-) ⇌ Acetaldehyde + Glyceraldehyde 3-phosphate  (cytosol)
   Genes: MYS_RS0122745

4. Transaldolase, EC 2.2.1.2
   Glyceraldehyde 3-phosphate + Sedoheptulose 7-phosphate ⇌ D-Erythrose 4-phosphate + D-Fructose 6-phosphate  (cytosol)
   Genes: 1129895.3.1702_41.peg

5. Sedoheptulose 1,7-bisphosphate D-glyceraldehyde-3-phosphate-lyase, EC 4.1.2.13
   Sedoheptulose 1,7-bisphosphate ⇌ Dihydroxyacetone phosphate + D-Erythrose 4-phosphate  (cytosol)
   Genes: MYS_RS0108615

6. Transketolase, EC 2.2.1.1
   D-Erythrose 4-phosphate + D-xylulose 5-phosphate(2-) ⇌ D-Fructose 6-phosphate + Glyceraldehyde 3-phosphate  (cytosol)
   Genes: 1129895.3.5002_42.peg

7. D-xylulose-5-phosphate:thiamin diphosphate glycolaldehydetransferase
   H+ + Thiamine diphosphate + D-xylulose 5-phosphate(2-) ⇌ alpha,beta-Dihydroxyethyl-ThDP + Glyceraldehyde 3-phosphate  (cytosol)
   Genes: WP_016739918.1

8. Transketolase, EC 2.2.1.1
   alpha-D-Ribose 5-phosphate + D-xylulose 5-phosphate(2-) ⇌ Glyceraldehyde 3-phosphate + Sedoheptulose 7-phosphate  (cytosol)
   Genes: 1129895.3.5002_42.peg

9. ATPSedoheptulose 7-phosphate 1-phosphotransferase, EC 2.7.1.11
   ATP + Sedoheptulose 7-phosphate → ADP + H+ + Sedoheptulose 1,7-bisphosphate  (cytosol)
   Genes: MYS_RS0102365 or (MYS_RS0105920 or WP_026133953.1)

10. 2-Deoxy-D-Ribose 1-Phosphate 1, 5-Phosphomutase Ec:5.4.2.7
   2-Deoxy-D-ribose 1-phosphate ⇌ 2-deoxy-D-ribose 5-phosphate(2-)  (cytosol)
   Genes: (WP_016739963.1 or MYS_RS0107345) or (WP_016743540.1 or WP_016740153.1 or MYS_RS0108545)

11. beta-D-Glucose-6-phosphateNADP+ 1-oxoreductase, EC 1.1.1.49
   beta-D-glucose 6-phosphate + NADP+ ⇌ 6-phospho-D-glucono-1,5-lactone + H+ + NADPH  (cytosol)
   Genes: 1129895.3.3791_46.peg

12. glucose 6-phosphate dehydrogenase
   D-Glucose 6-phosphate + NADP+ → 6-phospho-D-glucono-1,5-lactone + H+ + NADPH  (cytosol)
   Genes: 1129895.3.3791_46.peg

13. Glucose dehydrogenase (ubiquinone-8 as acceptor)
   D-glucose [extracellular space] + H2O [extracellular space] + Ubiquinone-8 [cytosol] → D-gluconate [extracellular space] + H+ [extracellular space] + Ubiquinol-8 [cytosol]

14. gluconokinase, EC 2.7.1.12
   ATP + D-gluconate → 6-Phospho-D-gluconate + ADP + H+  (cytosol)
   Genes: MYS_RS0110800 or MYS_RS0110800

15. 6-phosphogluconate dehydratase, EC 4.2.1.12
   6-Phospho-D-gluconate → 2-Dehydro-3-deoxy-D-gluconate 6-phosphate + H2O  (cytosol)

16. 2-dehydro-3-deoxy-phosphogluconate aldolase, EC 4.1.2.14
   2-Dehydro-3-deoxy-D-gluconate 6-phosphate → Glyceraldehyde 3-phosphate + Pyruvate  (cytosol)

17. Phosphogluconate Dehydrogenase, EC 1.1.1.351, 1.1.1.44
   6-Phospho-D-gluconate + NADP+ → CO2 + NADPH + D-ribulose 5-phosphate(2-)  (cytosol)
   Genes: 1129895.3.2127_18.peg

18. Ribulose 5-Phosphate 3-Epimerase, EC 5.1.3.1
   D-ribulose 5-phosphate(2-) ⇌ D-xylulose 5-phosphate(2-)  (cytosol)
   Genes: MYS_RS0119085 or WP_015891988.1

19. Ribose-5-Phosphate Isomerase, EC 5.3.1.6
   alpha-D-Ribose 5-phosphate ⇌ D-ribulose 5-phosphate(2-)  (cytosol)
   Genes: 1129895.3.1719_40.peg or 1129895.3.5783_39.peg

20. ATP:Sedoheptulose 1-Phosphotransferase, EC 2.7.1.3
   Sedoheptulose + ATP ⇌ Sedoheptulose 1-phosphate + ADP + H+  (cytosol)
   Genes: MYS_RS0118100

21. Phosphopentomutase, EC 5.4.2.-, 5.4.2.2, 5.4.2.7
   alpha-D-Ribose 1-phosphate ⇌ alpha-D-Ribose 5-phosphate  (cytosol)
   Genes: (WP_016739963.1 or MYS_RS0107345) or (WP_016743540.1 or WP_016740153.1 or MYS_RS0108545)

22. Phosphoribosylpyrophosphate Synthetase, EC 2.7.6.1
   ATP + alpha-D-Ribose 5-phosphate ⇌ AMP + H+ + 5-Phospho-alpha-D-ribose 1-diphosphate  (cytosol)
   Genes: (EL268_RS00790 [WP_007726399.1] or MYS_RS0113080) or WP_016742479.1

23. Ribokinase, EC 2.7.1.15
   ATP + D-ribose → ADP + H+ + alpha-D-Ribose 5-phosphate  (cytosol)
   Genes: MYS_RS0126075 or WP_026134248.1

24. D-Ribulokinase, EC 2.7.1.47
   ATP + D-ribulose → ADP + H+ + D-ribulose 5-phosphate(2-)  (cytosol)
   Genes: MYS_RS0100375 or WP_016738757.1